A KEGG organism pathway
Organism: Oscillibacter valericigenes (Prokaryotes > Bacteria > Clostridia > Oscillibacter)
The steps and any description are KEGG's general ones. This genome's genes are matched to them by orthology.

Genes:
secY (OBV_09920): preprotein translocase SecY subunit [K03076]
secE (OBV_28210): putative preprotein translocase SecE subunit [K03073]
secG (OBV_13820): preprotein translocase SecG subunit [K03075]
OBV_22200: hypothetical protein [K03210]
secA (OBV_13880): preprotein translocase SecA subunit [K03070; EC 7.4.2.8]
ffh (OBV_28100): signal recognition particle protein [K03106; EC 3.6.5.4]
ftsY (OBV_29820): signal recognition particle receptor [K03110]
tatA (OBV_43460): putative Sec-independent protein translocase protein TatA [K03116]
tatB (OBV_43470): putative sec-independent protein translocase protein TatB [K03117]
tatC (OBV_43450): Sec-independent protein translocase protein TatC [K03118]
OBV_02920: putative signal peptidase I [K03100; EC 3.4.21.89]
OBV_19250: signal peptidase I [K03100; EC 3.4.21.89]
OBV_p-00240: signal peptidase I [K03100; EC 3.4.21.89]
lspA (OBV_45970): lipoprotein signal peptidase [K03101; EC 3.4.23.36]
OBV_46530: hypothetical protein

The pathway described above: Protein export - Oscillibacter valericigenes
KEGG pathway ova03060
Class: Genetic Information Processing > Folding, sorting and degradation
